Adenosylcobalamin biosynthesis in Allosphingorhabdus lutea

Class: Cofactor biosynthesis. Proteins placed by automatic annotation (unreviewed entries).

Sub-pathway: adenosylcobalamin from cob(II)yrinate a,c-diamide
Step 2 of 7: corrinoid adenosyltransferase (EC 2.5.1.17). Genes: LPB140_04180 (A0A1L3JAH9)
  2 cob(II)yrinate a,c diamide + reduced [electron-transfer flavoprotein] + 2 ATP = 2 adenosylcob(III)yrinate a,c-diamide + 2 triphosphate + oxidized [electron-transfer flavoprotein] + 3 H(+) [RHEA:11528]
  2 cob(II)alamin + reduced [electron-transfer flavoprotein] + 2 ATP = 2 adenosylcob(III)alamin + 2 triphosphate + oxidized [electron-transfer flavoprotein] + 3 H(+) [RHEA:28671]
